N(7)-methylguanine-tRNA biosynthesis in Kribbella pratensis

Class: tRNA modification. Proteins placed by automatic annotation (unreviewed entries).

Member: tRNA (guanine(46)-N(7))-methyltransferase (EC 2.1.1.33). Genes: trmB (EV653_0656, A0A4R8CGU5)
  guanosine(46) in tRNA + S-adenosyl-L-methionine = N(7)-methylguanosine(46) in tRNA + S-adenosyl-L-homocysteine [RHEA:42708]
